Disease: hyperekplexia 4
Species: Mus musculus
Database: Rat Genome Database disease ontology annotations
Description: A hyperekplexia that is characterized by extreme hypertonia, stiff and rigid appearance and that has material basis in homozygous mutation in the ATAD1 gene on chromosome 10q23.
Identifier: DOID:0080581
Synonyms: ATAD1-related condition; HKPX4
Parent terms: is a autosomal recessive disease; is a hyperekplexia
Evidence codes: ISO sequence orthology

Genes annotated directly (1):
- Atad1 (ATPase family, AAA domain containing 1): ISO from OMIM; ISO from ClinVar PMID:25741868
